Pathway: Biotin metabolism - Pseudomonas alkylphenolica
KEGG pathway palk00780
Organism: Pseudomonas alkylphenolica (Prokaryotes > Bacteria > other Gammaproteobacteria > Pseudomonas)
The steps and any description are KEGG's general ones. This genome's genes are matched to them by orthology.
Class: Metabolism > Metabolism of cofactors and vitamins

Biotin (vitamin H or vitamin B7) is the essential cofactor of biotin-dependent carboxylases, such as pyruvate carboxylase and acetyl-CoA carboxylase. Mammals cannot synthesize biotin, while in bacteria, fungi, and plants it is synthesized from pimelate thioester through different pathways. In E. coli and many organisms, pimelate thioester is derived from malonyl-ACP. The pathway starts with the methylation to malonyl-ACP methyl ester, followed by the fatty acid chain elongation cycle to form pimeloyl-ACP methyl ester, which is then demethylated to form pimeloyl-ACP. Pimeloyl-ACP is converted to biotin through the final four steps in the biotin bicyclic ring assembly, which are conserved among biotin-producing organisms. In B. subtilis, biotin is derived from pimeloyl-ACP formed by oxidative cleavage of long-chain acyl-ACPs. Some bacteria synthesize biotin from pimeloyl-CoA derived from pimelate. Biotin is covalently attached to biotin-dependent carboxylase by biotin protein ligase, also known as holocarboxylase synthase in mammals, to form an active holocarboxylase. After degradation of the biotinylated carboxylase into biocytin, it is further degraded by biotinidase to release free biotin, which is recycled in holocarboxylase synthesis. Biotin is catabolized by beta-oxidation of the valeric acid side chain or oxidation of sulfur in the heterocyclic ring.

## Biotin biosynthesis, pimeloyl-ACP/CoA => biotin (module M00123, complete in this genome)
Step 1: Pimeloyl-[acyl-carrier protein] => 8-Amino-7-oxononanoate. Pimeloyl-[acyl-carrier protein] + L-Alanine <=> 8-Amino-7-oxononanoate + Acyl-carrier protein + CO2 (R10124, EC 2.3.1.47). Catalysed by 8-amino-7-oxononanoate synthase: PSAKL28_03980.
Step 2: New starting compound: Pimeloyl-CoA => 8-Amino-7-oxononanoate. Pimeloyl-CoA + L-Alanine <=> 8-Amino-7-oxononanoate + CoA + CO2 (R03210, EC 2.3.1.47). Catalysed by 8-amino-7-oxononanoate synthase: PSAKL28_03980.
Step 3: 8-Amino-7-oxononanoate => 7,8-Diaminononanoate. S-Adenosyl-L-methionine + 8-Amino-7-oxononanoate <=> S-Adenosyl-4-methylthio-2-oxobutanoate + 7,8-Diaminononanoate (R03231, EC 2.6.1.62). Catalysed by adenosylmethionine---8-amino-7-oxononanoate aminotransferase: PSAKL28_48770.
Step 4: 7,8-Diaminononanoate => Dethiobiotin. ATP + 7,8-Diaminononanoate + CO2 <=> ADP + Orthophosphate + Dethiobiotin (R03182, EC 6.3.3.3). Catalysed by dethiobiotin synthetase: PSAKL28_04010.
Step 5: Dethiobiotin => Biotin. Dethiobiotin + Sulfur donor + 2 S-Adenosyl-L-methionine + 2 e- + 2 H+ <=> Biotin + 2 L-Methionine + 2 5'-Deoxyadenosine (R01078, EC 2.8.1.6). Catalysed by biotin synthase: PSAKL28_03970.

## Pimeloyl-ACP biosynthesis, BioC-BioH pathway, malonyl-ACP => pimeloyl-ACP (module M00572, partly present)
Step 1: Malonyl-[acyl-carrier protein] => Malonyl-[acp] methyl ester. S-Adenosyl-L-methionine + Malonyl-[acyl-carrier protein] <=> S-Adenosyl-L-homocysteine + Malonyl-[acp] methyl ester (R09543, EC 2.1.1.197). Catalysed by malonyl-CoA O-methyltransferase: PSAKL28_04000.
Step 2: Malonyl-[acp] methyl ester => 3-Ketoglutaryl-[acp] methyl ester. Malonyl-[acp] methyl ester + Malonyl-[acyl-carrier protein] <=> 3-Ketoglutaryl-[acp] methyl ester + CO2 + Acyl-carrier protein (R10115, EC 2.3.1.179, 2.3.1.41). Catalysed by 3-oxoacyl-[acyl-carrier-protein] synthase I: PSAKL28_35940; 3-oxoacyl-[acyl-carrier-protein] synthase II: PSAKL28_14940.
Step 3: 3-Ketoglutaryl-[acp] methyl ester => 3-Hydroxyglutaryl-[acp] methyl ester. 3-Ketoglutaryl-[acp] methyl ester + NADPH + H+ <=> 3-Hydroxyglutaryl-[acp] methyl ester + NADP+ (R10116, EC 1.1.1.100). Catalysed by 3-oxoacyl-[acyl-carrier protein] reductase: PSAKL28_14920, PSAKL28_22840, PSAKL28_46930, PSAKL28_14410.
Step 4: 3-Hydroxyglutaryl-[acp] methyl ester => Enoylglutaryl-[acp] methyl ester. 3-Hydroxyglutaryl-[acp] methyl ester <=> Enoylglutaryl-[acp] methyl ester + H2O (R10117, EC 4.2.1.59). Catalysed by 3-hydroxyacyl-[acyl-carrier-protein] dehydratase: PSAKL28_40990.
Step 5: Enoylglutaryl-[acp] methyl ester => Glutaryl-[acp] methyl ester. Reaction R10118. No gene is listed for this step.
Step 6: Glutaryl-[acp] methyl ester => 3-Ketopimeloyl-[acp] methyl ester. Glutaryl-[acp] methyl ester + Malonyl-[acyl-carrier protein] <=> 3-Ketopimeloyl-[acp] methyl ester + CO2 + Acyl-carrier protein (R10119, EC 2.3.1.179, 2.3.1.41). Catalysed by 3-oxoacyl-[acyl-carrier-protein] synthase I: PSAKL28_35940; 3-oxoacyl-[acyl-carrier-protein] synthase II: PSAKL28_14940.
Step 7: 3-Ketopimeloyl-[acp] methyl ester => 3-Hydroxypimeloyl-[acp] methyl ester. 3-Ketopimeloyl-[acp] methyl ester + NADPH + H+ <=> 3-Hydroxypimeloyl-[acp] methyl ester + NADP+ (R10120, EC 1.1.1.100). Catalysed by 3-oxoacyl-[acyl-carrier protein] reductase: PSAKL28_14920, PSAKL28_22840, PSAKL28_46930, PSAKL28_14410.
Step 8: 3-Hydroxypimeloyl-[acp] methyl ester => Enoylpimeloyl-[acp] methyl ester. 3-Hydroxypimeloyl-[acp] methyl ester <=> Enoylpimeloyl-[acp] methyl ester + H2O (R10121, EC 4.2.1.59). Catalysed by 3-hydroxyacyl-[acyl-carrier-protein] dehydratase: PSAKL28_40990.
Step 9: Enoylpimeloyl-[acp] methyl ester => Pimeloyl-[acyl-carrier protein] methyl ester. Reaction R10122. No gene is listed for this step.
Step 10: Pimeloyl-[acyl-carrier protein] methyl ester => Pimeloyl-[acyl-carrier protein]. Pimeloyl-[acyl-carrier protein] methyl ester + H2O <=> Pimeloyl-[acyl-carrier protein] + Methanol (R09725, EC 3.1.1.85). Catalysed by pimeloyl-[acyl-carrier protein] methyl ester esterase: PSAKL28_03990.

## Further reactions
- 8-Amino-7-(carboxyamino)nonanoate => Dethiobiotin. 8-Amino-7-(carboxyamino)nonanoate + ATP <=> Dethiobiotin + ADP + Orthophosphate (R12934, EC 6.3.3.3). Catalysed by dethiobiotin synthetase: PSAKL28_04010.
- Biotin => Biotinyl-5'-AMP. ATP + Biotin <=> Diphosphate + Biotinyl-5'-AMP (R01074, EC 6.3.4.15). Catalysed by BirA family transcriptional regulator, biotin operon repressor / biotin---[acetyl-CoA-carboxylase] ligase: PSAKL28_04770.
- Biotinyl-5'-AMP => Holo-[carboxylase]. Biotinyl-5'-AMP + Apo-[carboxylase] <=> AMP + Holo-[carboxylase] (R05145, EC 6.3.4.15). Catalysed by BirA family transcriptional regulator, biotin operon repressor / biotin---[acetyl-CoA-carboxylase] ligase: PSAKL28_04770.

## Modules complete in this genome
- Biotin biosynthesis, pimeloyl-ACP/CoA => biotin (M00123)
